MapMan bin: Protein homeostasis > ubiquitin-proteasome system > ubiquitin-fold protein deconjugation > SUMO deconjugation > protease (OTS)
Species: Davidia involucrata
Database: MapMan bin assignment (PLAZA 5.0)
Identifier: 19.2.3.2.3
Parent bin: Protein homeostasis > ubiquitin-proteasome system > ubiquitin-fold protein deconjugation > SUMO deconjugation

Genes assigned to this bin (2):
- Dinv15305
- Dinv24863
